Coenzyme A biosynthesis in Nitrogeniibacter mangrovi

Class: Cofactor biosynthesis. Proteins placed by automatic annotation (unreviewed entries).

Sub-pathway: CoA from (R)-pantothenate
Step 1 of 5: pantothenate kinase (EC 2.7.1.33). Genes: coaX (G3580_15270, A0A6C1B600)
  (R)-pantothenate + ATP = (R)-4'-phosphopantothenate + ADP + H(+) [RHEA:16373]
Step 3 of 5: phosphopantothenoylcysteine decarboxylase (EC 4.1.1.36); phosphopantothenate--cysteine ligase (CTP) (EC 6.3.2.5). Genes: coaBC (G3580_13995, A0A6C1B4K4)
  N-[(R)-4-phosphopantothenoyl]-L-cysteine + H(+) = (R)-4'-phosphopantetheine + CO2 [RHEA:16793]
  (R)-4'-phosphopantothenate + L-cysteine + CTP = N-[(R)-4-phosphopantothenoyl]-L-cysteine + CMP + diphosphate + H(+) [RHEA:19397]
Step 4 of 5: pantetheine-phosphate adenylyltransferase (EC 2.7.7.3). Genes: coaD (G3580_15410, A0A6C1B7F8)
  (R)-4'-phosphopantetheine + ATP + H(+) = 3'-dephospho-CoA + diphosphate [RHEA:19801]
Step 5 of 5: dephospho-CoA kinase (EC 2.7.1.24). Genes: coaE (G3580_15260, A0A6C1B589)
  3'-dephospho-CoA + ATP = ADP + CoA + H(+) [RHEA:18245]
